Coenzyme A biosynthesis in Anaerotignum lactatifermentans DSM 14214

Class: Cofactor biosynthesis. Proteins placed by automatic annotation (unreviewed entries).

Sub-pathway: CoA from (R)-pantothenate
Step 1 of 5: pantothenate kinase (EC 2.7.1.33). Genes: coaX (SAMN02745138_00100, A0A1M6K9X1), coaX (SAMN02745138_00101, A0A1M6KA03)
  (R)-pantothenate + ATP = (R)-4'-phosphopantothenate + ADP + H(+) [RHEA:16373]
Step 3 of 5: phosphopantothenoylcysteine decarboxylase (EC 4.1.1.36); phosphopantothenate--cysteine ligase (CTP) (EC 6.3.2.5). Genes: coaBC (SAMN02745138_02328, A0A1M6V7S0)
  N-[(R)-4-phosphopantothenoyl]-L-cysteine + H(+) = (R)-4'-phosphopantetheine + CO2 [RHEA:16793]
  (R)-4'-phosphopantothenate + L-cysteine + CTP = N-[(R)-4-phosphopantothenoyl]-L-cysteine + CMP + diphosphate + H(+) [RHEA:19397]
Step 4 of 5: pantetheine-phosphate adenylyltransferase (EC 2.7.7.3). Genes: coaD (SAMN02745138_03017, A0A1M6YIT7)
  (R)-4'-phosphopantetheine + ATP + H(+) = 3'-dephospho-CoA + diphosphate [RHEA:19801]
Step 5 of 5: dephospho-CoA kinase (EC 2.7.1.24). Genes: coaE (SAMN02745138_02512, A0A1M6W3U6)
  3'-dephospho-CoA + ATP = ADP + CoA + H(+) [RHEA:18245]
